A KEGG organism pathway
Organism: Alnus glutinosa (common alder) (Eukaryotes > Plants > Eudicots > Birch family)
Projected from a reference pathway through KEGG orthologs, so not all of it need apply to this organism.

[Reactions]
- L-Tyrosine => L-Tyrosyl-tRNA(Tyr). ATP + L-Tyrosine + tRNA(Tyr) <=> AMP + Diphosphate + L-Tyrosyl-tRNA(Tyr) (R02918, EC 6.1.1.1). Catalysed by tyrosyl-tRNA synthetase: 133855068, 133857574, 133882212.
- L-Alanine => L-Alanyl-tRNA. ATP + L-Alanine + tRNA(Ala) <=> AMP + Diphosphate + L-Alanyl-tRNA (R03038, EC 6.1.1.7). Catalysed by alanyl-tRNA synthetase: 133853941, 133882069.
- L-Arginine => L-Arginyl-tRNA(Arg). ATP + L-Arginine + tRNA(Arg) <=> AMP + Diphosphate + L-Arginyl-tRNA(Arg) (R03646, EC 6.1.1.19). Catalysed by arginyl-tRNA synthetase: 133857272.
- L-Asparagine => L-Asparaginyl-tRNA(Asn). ATP + L-Asparagine + tRNA(Asn) <=> AMP + Diphosphate + L-Asparaginyl-tRNA(Asn) (R03648, EC 6.1.1.22). Catalysed by asparaginyl-tRNA synthetase: 133854436, 133857258, 133879904.
- L-Asparaginyl-tRNA(Asn) => L-Aspartyl-tRNA(Asn). L-Asparaginyl-tRNA(Asn) + L-Glutamate + Orthophosphate + ADP <=> L-Aspartyl-tRNA(Asn) + L-Glutamine + ATP + H2O (R04212, EC 6.3.5.6). Catalysed by aspartyl-tRNA(Asn)/glutamyl-tRNA(Gln) amidotransferase subunit A: 133861299; aspartyl-tRNA(Asn)/glutamyl-tRNA(Gln) amidotransferase subunit B: 133873203; aspartyl-tRNA(Asn)/glutamyl-tRNA(Gln) amidotransferase subunit C: 133882637.
- L-Cysteine => L-Cysteinyl-tRNA(Cys). ATP + L-Cysteine + tRNA(Cys) <=> AMP + Diphosphate + L-Cysteinyl-tRNA(Cys) (R03650, EC 6.1.1.16). Catalysed by cysteinyl-tRNA synthetase: 133853018, 133870702.
- L-Glutamine => Glutaminyl-tRNA. ATP + L-Glutamine + tRNA(Gln) <=> AMP + Diphosphate + Glutaminyl-tRNA (R03652, EC 6.1.1.18). Catalysed by glutaminyl-tRNA synthetase: 133853034.
- Glutaminyl-tRNA => L-Glutamyl-tRNA(Gln). Glutaminyl-tRNA + L-Glutamate + Orthophosphate + ADP <=> L-Glutamyl-tRNA(Gln) + L-Glutamine + ATP + H2O (R03905, EC 6.3.5.7). Catalysed by aspartyl-tRNA(Asn)/glutamyl-tRNA(Gln) amidotransferase subunit A: 133861299; aspartyl-tRNA(Asn)/glutamyl-tRNA(Gln) amidotransferase subunit B: 133873203; aspartyl-tRNA(Asn)/glutamyl-tRNA(Gln) amidotransferase subunit C: 133882637.
- Glycine => Glycyl-tRNA(Gly). ATP + Glycine + tRNA(Gly) <=> AMP + Diphosphate + Glycyl-tRNA(Gly) (R03654, EC 6.1.1.14). Catalysed by glycyl-tRNA synthetase: 133863717, 133872765; glycyl-tRNA synthetase: 133879443.
- L-Histidine => L-Histidyl-tRNA(His). ATP + L-Histidine + tRNA(His) <=> AMP + Diphosphate + L-Histidyl-tRNA(His) (R03655, EC 6.1.1.21). Catalysed by histidyl-tRNA synthetase: 133862035, 133873967.
- L-Isoleucine => L-Isoleucyl-tRNA(Ile). ATP + L-Isoleucine + tRNA(Ile) <=> AMP + Diphosphate + L-Isoleucyl-tRNA(Ile) (R03656, EC 6.1.1.5). Catalysed by isoleucyl-tRNA synthetase: 133851830, 133880431.
- L-Leucine => L-Leucyl-tRNA. ATP + L-Leucine + tRNA(Leu) <=> AMP + Diphosphate + L-Leucyl-tRNA (R03657, EC 6.1.1.4). Catalysed by leucyl-tRNA synthetase: 133868778, 133880587, 133881737.
- L-Lysine => L-Lysyl-tRNA. ATP + L-Lysine + tRNA(Lys) <=> AMP + Diphosphate + L-Lysyl-tRNA (R03658, EC 6.1.1.6). Catalysed by lysyl-tRNA synthetase, class II: 133870700, 133877015.
- L-Methionine => L-Methionyl-tRNA. ATP + L-Methionine + tRNA(Met) <=> AMP + Diphosphate + L-Methionyl-tRNA (R03659, EC 6.1.1.10). Catalysed by methionyl-tRNA synthetase: 133858046, 133862612, 133880070, 133881714.
- L-Methionyl-tRNA + 10-Formyltetrahydrofolate <=> Tetrahydrofolate + N-Formylmethionyl-tRNA (R03940, EC 2.1.2.9). Catalysed by methionyl-tRNA formyltransferase: 133860914.
- L-Phenylalanine => L-Phenylalanyl-tRNA(Phe). ATP + L-Phenylalanine + tRNA(Phe) <=> AMP + Diphosphate + L-Phenylalanyl-tRNA(Phe) (R03660, EC 6.1.1.20). Catalysed by phenylalanyl-tRNA synthetase alpha chain: 133867683, 133882070; phenylalanyl-tRNA synthetase beta chain: 133881896.
- L-Proline => L-Prolyl-tRNA(Pro). ATP + L-Proline + tRNA(Pro) <=> AMP + Diphosphate + L-Prolyl-tRNA(Pro) (R03661, EC 6.1.1.15). Catalysed by prolyl-tRNA synthetase: 133858310, 133875156.
- L-Serine => L-Seryl-tRNA(Ser). ATP + L-Serine + tRNA(Ser) <=> AMP + Diphosphate + L-Seryl-tRNA(Ser) (R03662, EC 6.1.1.11). Catalysed by seryl-tRNA synthetase: 133852177, 133865730.
- L-Threonine => L-Threonyl-tRNA(Thr). ATP + L-Threonine + tRNA(Thr) <=> AMP + Diphosphate + L-Threonyl-tRNA(Thr) (R03663, EC 6.1.1.3). Catalysed by threonyl-tRNA synthetase: 133861107, 133866971.
- L-Tryptophan => L-Tryptophanyl-tRNA(Trp). ATP + L-Tryptophan + tRNA(Trp) <=> AMP + Diphosphate + L-Tryptophanyl-tRNA(Trp) (R03664, EC 6.1.1.2). Catalysed by tryptophanyl-tRNA synthetase: 133870527, 133870879.
- L-Valine => L-Valyl-tRNA(Val). ATP + L-Valine + tRNA(Val) <=> AMP + Diphosphate + L-Valyl-tRNA(Val) (R03665, EC 6.1.1.9). Catalysed by valyl-tRNA synthetase: 133861797, 133872493.
- L-Aspartate => L-Aspartyl-tRNA(Asp). tRNA(Asp) + L-Aspartate + ATP <=> L-Aspartyl-tRNA(Asp) + Diphosphate + AMP (R05577, EC 6.1.1.12). Catalysed by aspartyl-tRNA synthetase: 133882940; aspartyl-tRNA synthetase: 133870902.
- L-Glutamate => L-Glutamyl-tRNA(Glu). tRNA(Glu) + L-Glutamate + ATP <=> L-Glutamyl-tRNA(Glu) + Diphosphate + AMP (R05578, EC 6.1.1.17). Catalysed by glutamyl-tRNA synthetase: 133863448, 133877416, 133882747.
- L-Serine => L-Seryl-tRNA(Sec). ATP + L-Serine + tRNA(Sec) <=> AMP + Diphosphate + L-Seryl-tRNA(Sec) (R08218, EC 6.1.1.11). Catalysed by seryl-tRNA synthetase: 133852177, 133865730.

This pathway is Aminoacyl-tRNA biosynthesis - Alnus glutinosa (common alder).
KEGG pathway aglu00970
Class: Genetic Information Processing > Translation
